Pentose phosphate pathway - Halomonas huangheensis
KEGG pathway hhu00030
Organism: Halomonas huangheensis (Prokaryotes > Bacteria > other Gammaproteobacteria > Halomonas)
The steps and any description are KEGG's general ones. This genome's genes are matched to them by orthology.
Class: Metabolism > Carbohydrate metabolism

Pentose phosphate pathway, non-oxidative phase, fructose-6P => ribose-5P (module M00007, complete in this genome)
1. D-Fructose 6-phosphate + D-Glyceraldehyde 3-phosphate <=> D-Erythrose 4-phosphate + D-Xylulose 5-phosphate (R01067, EC 2.2.1.1). Catalysed by transketolase: AR456_06420, AR456_06425, AR456_10145, AR456_10150, AR456_16120, AR456_01425.
2. D-Erythrose 4-phosphate + D-Fructose 6-phosphate <=> Sedoheptulose 7-phosphate + D-Glyceraldehyde 3-phosphate. Sedoheptulose 7-phosphate + D-Glyceraldehyde 3-phosphate <=> D-Erythrose 4-phosphate + D-Fructose 6-phosphate (R08575, EC 2.2.1.2). Catalysed by transaldolase: AR456_16115, AR456_07175.
3. Sedoheptulose 7-phosphate + D-Glyceraldehyde 3-phosphate <=> D-Ribose 5-phosphate + D-Xylulose 5-phosphate (R01641, EC 2.2.1.1). Catalysed by transketolase: AR456_06420, AR456_06425, AR456_10145, AR456_10150, AR456_16120, AR456_01425.
4. D-Xylulose 5-phosphate <=> D-Ribulose 5-phosphate. D-Ribulose 5-phosphate <=> D-Xylulose 5-phosphate (R01529, EC 5.1.3.1). Catalysed by ribulose-phosphate 3-epimerase: AR456_05425.
5. D-Ribulose 5-phosphate <=> D-Ribose 5-phosphate. D-Ribose 5-phosphate <=> D-Ribulose 5-phosphate (R01056, EC 5.3.1.6). Catalysed by ribose 5-phosphate isomerase A: AR456_00115; ribose 5-phosphate isomerase B: AR456_16110.

Entner-Doudoroff pathway, glucose-6P => glyceraldehyde-3P + pyruvate (module M00008, complete in this genome)
1. beta-D-Glucose 6-phosphate => D-Glucono-1,5-lactone 6-phosphate. beta-D-Glucose 6-phosphate + NADP+ <=> D-Glucono-1,5-lactone 6-phosphate + NADPH + H+ (R02736, EC 1.1.1.363, 1.1.1.49). Catalysed by glucose-6-phosphate 1-dehydrogenase: AR456_15635.
2. D-Glucono-1,5-lactone 6-phosphate => 6-Phospho-D-gluconate. D-Glucono-1,5-lactone 6-phosphate + H2O <=> 6-Phospho-D-gluconate (R02035, EC 3.1.1.31). Catalysed by 6-phosphogluconolactonase: AR456_15630; 6-phosphogluconolactonase: AR456_02085, AR456_06515.
3. 6-Phospho-D-gluconate => 2-Dehydro-3-deoxy-6-phospho-D-gluconate. 6-Phospho-D-gluconate <=> 2-Dehydro-3-deoxy-6-phospho-D-gluconate + H2O (R02036, EC 4.2.1.12). Catalysed by phosphogluconate dehydratase: AR456_04495.
4. 2-Dehydro-3-deoxy-6-phospho-D-gluconate <=> D-Glyceraldehyde 3-phosphate + Pyruvate (R05605, EC 4.1.2.14). Catalysed by 2-dehydro-3-deoxyphosphogluconate aldolase / (4S)-4-hydroxy-2-oxoglutarate aldolase: AR456_15625.

Pentose phosphate pathway (Pentose phosphate cycle) (module M00004, partly present)
1. beta-D-Glucose 6-phosphate => D-Glucono-1,5-lactone 6-phosphate. Reaction R02736 (AR456_15635), as in step 1 of module M00008. Alternatively: beta-D-Glucose 6-phosphate + NAD+ <=> D-Glucono-1,5-lactone 6-phosphate + NADH + H+ (R10907, EC 1.1.1.363). Catalysed by glucose-6-phosphate 1-dehydrogenase: AR456_15635.
2. D-Glucono-1,5-lactone 6-phosphate => 6-Phospho-D-gluconate. Reaction R02035 (AR456_15630, AR456_02085, AR456_06515), as in step 2 of module M00008.
3. 6-Phospho-D-gluconate => D-Ribulose 5-phosphate. Reaction R01528 or R10221. No gene is listed for this step.
4. D-Ribulose 5-phosphate <=> D-Xylulose 5-phosphate. Reaction R01529 (AR456_05425), as in step 4 of module M00007.
5. From the product of step 3: D-Ribulose 5-phosphate <=> D-Ribose 5-phosphate. Reaction R01056 (AR456_00115, AR456_16110), as in step 5 of module M00007.
6. D-Ribose 5-phosphate + D-Xylulose 5-phosphate <=> Sedoheptulose 7-phosphate + D-Glyceraldehyde 3-phosphate. Reaction R01641 (AR456_06420, AR456_06425, AR456_10145, AR456_10150, AR456_16120, AR456_01425), as in step 3 of module M00007.
7. Sedoheptulose 7-phosphate + D-Glyceraldehyde 3-phosphate <=> D-Erythrose 4-phosphate + D-Fructose 6-phosphate. Reaction R08575 (AR456_16115, AR456_07175), as in step 2 of module M00007.
8. D-Erythrose 4-phosphate + D-Xylulose 5-phosphate <=> D-Fructose 6-phosphate + D-Glyceraldehyde 3-phosphate. Reaction R01067 (AR456_06420, AR456_06425, AR456_10145, AR456_10150, AR456_16120, AR456_01425), as in step 1 of module M00007.
9. D-Fructose 6-phosphate <=> alpha-D-Glucose 6-phosphate. alpha-D-Glucose 6-phosphate <=> D-Fructose 6-phosphate (R13199, EC 5.3.1.9). Catalysed by glucose-6-phosphate isomerase: AR456_05095, pgi (AR456_00990), AR456_16600.
10. alpha-D-Glucose 6-phosphate <=> beta-D-Glucose 6-phosphate (R02739, EC 5.3.1.9). Catalysed by glucose-6-phosphate isomerase: AR456_05095, pgi, AR456_16600.

Formaldehyde assimilation, ribulose monophosphate pathway (module M00345, partly present)
1. D-Ribulose 5-phosphate + Formaldehyde <=> D-arabino-Hex-3-ulose 6-phosphate. Reaction R05338. No gene is listed for this step.
2. D-arabino-Hex-3-ulose 6-phosphate <=> D-Fructose 6-phosphate. Reaction R05339. No gene is listed for this step.
3. D-Fructose 6-phosphate => D-Fructose 1,6-bisphosphate. ATP + D-Fructose 6-phosphate <=> ADP + D-Fructose 1,6-bisphosphate (R00756, EC 2.7.1.11). Catalysed by ATP-dependent phosphofructokinase / diphosphate-dependent phosphofructokinase: AR456_11860.
4. D-Fructose 1,6-bisphosphate <=> D-Glyceraldehyde 3-phosphate. D-Fructose 1,6-bisphosphate <=> Glycerone phosphate + D-Glyceraldehyde 3-phosphate (R01068, EC 4.1.2.13). Catalysed by fructose-bisphosphate aldolase, class II: AR456_01395; fructose-bisphosphate aldolase, class I: AR456_01420.

Further reactions
  D-Ribose 5-phosphate <=> 5-Phospho-alpha-D-ribose 1-diphosphate. ATP + D-Ribose 5-phosphate <=> AMP + 5-Phospho-alpha-D-ribose 1-diphosphate (R01049, EC 2.7.6.1). Catalysed by ribose-phosphate pyrophosphokinase: AR456_12435.
  6-Phospho-D-gluconate => 6-Phospho-2-dehydro-D-gluconate. 6-Phospho-D-gluconate + NAD+ <=> 6-Phospho-2-dehydro-D-gluconate + NADH + H+ (R02032, EC 1.1.1.43). Catalysed by phosphogluconate 2-dehydrogenase: AR456_06690, AR456_01360.
  6-Phospho-D-gluconate => 6-Phospho-2-dehydro-D-gluconate. 6-Phospho-D-gluconate + NADP+ <=> 6-Phospho-2-dehydro-D-gluconate + NADPH + H+ (R02034, EC 1.1.1.43). Catalysed by phosphogluconate 2-dehydrogenase: AR456_06690, AR456_01360.
  D-Fructose 6-phosphate <=> D-Fructose 1,6-bisphosphate. Diphosphate + D-Fructose 6-phosphate <=> Orthophosphate + D-Fructose 1,6-bisphosphate (R00764, EC 2.7.1.90). Catalysed by ATP-dependent phosphofructokinase / diphosphate-dependent phosphofructokinase: AR456_11860.
  alpha-D-Glucose 6-phosphate <=> beta-D-Fructose 6-phosphate (R02740, EC 5.3.1.9). Catalysed by glucose-6-phosphate isomerase: AR456_05095, pgi, AR456_16600.
  D-Gluconic acid => 6-Phospho-D-gluconate. ATP + D-Gluconic acid <=> ADP + 6-Phospho-D-gluconate (R01737, EC 2.7.1.12). Catalysed by gluconokinase: AR456_13130.
  2-Keto-D-gluconic acid => 6-Phospho-2-dehydro-D-gluconate. ATP + 2-Keto-D-gluconic acid <=> ADP + 6-Phospho-2-dehydro-D-gluconate (R02658, EC 2.7.1.13). Catalysed by dehydrogluconokinase: AR456_01365.
  D-Gluconic acid => 2-Keto-D-gluconic acid. D-Gluconic acid + FAD <=> 2-Keto-D-gluconic acid + FADH2 (R01741, EC 1.1.99.3). Catalysed by gluconate 2-dehydrogenase alpha chain: AR456_18405; gluconate 2-dehydrogenase gamma chain: AR456_18410.
  D-Glucose => D-Glucono-1,5-lactone. D-Glucose + Quinone <=> D-Glucono-1,5-lactone + Hydroquinone (R00305, EC 1.1.5.9). Catalysed by glucose dehydrogenase: AR456_14575.
  D-Glucono-1,5-lactone => D-Gluconic acid. D-Glucono-1,5-lactone + H2O <=> D-Gluconic acid (R01519, EC 3.1.1.17). Catalysed by gluconolactonase: AR456_03970, AR456_05305.
  D-Ribose <=> D-Ribose 5-phosphate. ATP + D-Ribose <=> ADP + D-Ribose 5-phosphate (R01051, EC 2.7.1.15). Catalysed by ribokinase: AR456_10350.
  alpha-D-Ribose 1-phosphate <=> D-Ribose 5-phosphate (R01057, EC 5.4.2.2, 5.4.2.7). Catalysed by phosphoglucomutase: AR456_16605; phosphopentomutase: AR456_13690; phosphomannomutase / phosphoglucomutase: AR456_02620.
  2-Deoxy-D-ribose 1-phosphate <=> 2-Deoxy-D-ribose 5-phosphate (R02749, EC 5.4.2.7). Catalysed by phosphopentomutase: AR456_13690.
  2-Deoxy-D-ribose 5-phosphate <=> D-Glyceraldehyde 3-phosphate. 2-Deoxy-D-ribose 5-phosphate <=> D-Glyceraldehyde 3-phosphate + Acetaldehyde (R01066, EC 4.1.2.4). Catalysed by deoxyribose-phosphate aldolase: AR456_13680.
  Deoxyribose <=> 2-Deoxy-D-ribose 5-phosphate. 2-Deoxy-D-ribose 5-phosphate + ADP <=> Deoxyribose + ATP (R02750, EC 2.7.1.15). Catalysed by ribokinase: AR456_10350.
  D-Glucose => D-Glucono-1,5-lactone. D-Glucose + Ubiquinone <=> D-Glucono-1,5-lactone + Ubiquinol (R06620, EC 1.1.5.2). Catalysed by quinoprotein glucose dehydrogenase: AR456_17000, AR456_00220.
  D-Ribose 1,5-bisphosphate => 5-Phospho-alpha-D-ribose 1-diphosphate. D-Ribose 1,5-bisphosphate + ATP <=> 5-Phospho-alpha-D-ribose 1-diphosphate + ADP (R06836, EC 2.7.4.23). Catalysed by ribose 1,5-bisphosphokinase: AR456_02065.

Modules complete in this genome
  PRPP biosynthesis, ribose-5P => PRPP (M00005)
  Pentose phosphate pathway, non-oxidative phase, fructose-6P => ribose-5P (M00007)
  Entner-Doudoroff pathway, glucose-6P => glyceraldehyde-3P + pyruvate (M00008)
